Glycolysis in Ferroglobus placidus DSM 10642

Class: Carbohydrate degradation. Proteins placed by automatic annotation (unreviewed entries).

Sub-pathway: D-glyceraldehyde 3-phosphate and glycerone phosphate from D-glucose
Step 2 of 4: glucose-6-phosphate isomerase (EC 5.3.1.9). Genes: Ferp_0726 (D3RWN3)
  alpha-D-glucose 6-phosphate = beta-D-fructose 6-phosphate [RHEA:11816]

Sub-pathway: D-glyceraldehyde 3-phosphate from glycerone phosphate
Step 1 of 1: triose-phosphate isomerase (EC 5.3.1.1). Genes: tpiA (Ferp_2128, D3S0L8)
  D-glyceraldehyde 3-phosphate = dihydroxyacetone phosphate [RHEA:18585]

Sub-pathway: pyruvate from D-glyceraldehyde 3-phosphate
Step 1 of 5: glyceraldehyde-3-phosphate dehydrogenase (phosphorylating) (EC 1.2.1.12); glyceraldehyde-3-phosphate dehydrogenase (NAD(P)(+)) (phosphorylating) (EC 1.2.1.59). Genes: gap (Ferp_1302, D3RY93)
  D-glyceraldehyde 3-phosphate + phosphate + NAD(+) = (2R)-3-phospho-glyceroyl phosphate + NADH + H(+) [RHEA:10300]
  D-glyceraldehyde 3-phosphate + phosphate + NADP(+) = (2R)-3-phospho-glyceroyl phosphate + NADPH + H(+) [RHEA:10296]
Step 2 of 5: phosphoglycerate kinase (EC 2.7.2.3). Genes: pgk (Ferp_1126, D3RXS2)
  (2R)-3-phosphoglycerate + ATP = (2R)-3-phospho-glyceroyl phosphate + ADP [RHEA:14801]
Step 3 of 5: phosphoglycerate mutase (2,3-diphosphoglycerate-dependent) (EC 5.4.2.11); phosphoglycerate mutase (2,3-diphosphoglycerate-independent) (EC 5.4.2.12). Genes: Ferp_2010 (D3S084), apgM (Ferp_0171, D3S1Q1)
  (2R)-2-phosphoglycerate = (2R)-3-phosphoglycerate [RHEA:15901]
Step 4 of 5: phosphopyruvate hydratase (EC 4.2.1.11). Genes: eno (Ferp_1960, D3S034)
  (2R)-2-phosphoglycerate = phosphoenolpyruvate + H2O [RHEA:10164]
Step 5 of 5: pyruvate kinase (EC 2.7.1.40). Genes: Ferp_0744 (D3RWQ1)
  pyruvate + ATP = phosphoenolpyruvate + ADP + H(+) [RHEA:18157]
